Purine nucleoside salvage in Pipra filicauda

Class: Purine metabolism. Proteins placed by automatic annotation (unreviewed entries).

Member: purine-nucleoside phosphorylase (EC 2.4.2.1). Genes: LOC113985414 (A0A6J2G9K2)
  guanosine + phosphate = alpha-D-ribose 1-phosphate + guanine [RHEA:13233]
  inosine + phosphate = alpha-D-ribose 1-phosphate + hypoxanthine [RHEA:27646]
  2'-deoxyinosine + phosphate = 2-deoxy-alpha-D-ribose 1-phosphate + hypoxanthine [RHEA:27750]
  2'-deoxyguanosine + phosphate = 2-deoxy-alpha-D-ribose 1-phosphate + guanine [RHEA:27738]
Member: purine-nucleoside phosphorylase (EC 2.4.2.1). Genes: LOC113987844 (A0A6J2GNI4)
  inosine + phosphate = alpha-D-ribose 1-phosphate + hypoxanthine [RHEA:27646]
  guanosine + phosphate = alpha-D-ribose 1-phosphate + guanine [RHEA:13233]
  2'-deoxyguanosine + phosphate = 2-deoxy-alpha-D-ribose 1-phosphate + guanine [RHEA:27738]
  2'-deoxyinosine + phosphate = 2-deoxy-alpha-D-ribose 1-phosphate + hypoxanthine [RHEA:27750]
